Sec pathway in Nitratiruptor SB155-2

Genome GCF_000010325.1 (Campylobacterota); 6 of 9 orthologous groups present.

- SecA, Preprotein translocase subunit SecA (COG0653): NIS_RS04525 (WP_012082205.1, 863 aa)
- SecG, Protein translocase subunit SecG (COG1314): NIS_RS09805 (WP_012083208.1, 113 aa)
- SecY, Preprotein translocase subunit SecY (COG0201): NIS_RS01320 (WP_012081619.1, 420 aa)
- Srp, Signal recognition particle GTPase Srp/Ffh (COG0541): NIS_RS08030 (WP_012082875.1, 452 aa)
- FtsY, Signal recognition particle GTPase FtsY (COG0552): NIS_RS05670 (WP_012082429.1, 286 aa)
- YidC, Membrane protein insertase Oxa1/YidC/SpoIIIJ (COG0706): NIS_RS04785 (WP_012082256.1, 528 aa)
Not found in this genome: SecB (COG1952), SecE (COG0690), Oxa1 (COG1422)
